# RNA processing > pre-mRNA splicing > U2-type-intron-specific major spliceosome > U5 small nuclear ribonucleoprotein particle (snRNP) > protein factor (PRPF8/SUS2)

Organism: Panicum hallii
Source: MapMan bin assignment (PLAZA 5.0)

Genes assigned to this bin (1):
- Pahal.4G313500

Identifier: 16.2.1.4.4
Parent bin: RNA processing > pre-mRNA splicing > U2-type-intron-specific major spliceosome > U5 small nuclear ribonucleoprotein particle (snRNP)
